KDO(2)-lipid A biosynthesis in Methyloprofundus sedimenti

Class: Glycolipid biosynthesis. Proteins placed by automatic annotation (unreviewed entries).

Other members. Genes: acpP (AU255_15870, A0A1V8M2A3)
